One subsystem of EMBL GEMs Anaerococcus provencensis 9402080, a genome-scale metabolic model of Anaerococcus provencensis 9402080: 32 reactions and 1 gene.
The model file names no subsystems; reactions are grouped by the subsystem or pathway that their identifiers have in BiGG, VMH, KEGG or MetaCyc, so a group may be only a fragment of its pathway.

1. 5-Dehydro-D-gluconate transport via diffusion (extracellular to periplasm)
   5-Dehydro-D-gluconate [extracellular space] ⇌ 5-Dehydro-D-gluconate [periplasm]

2. N-Acetyl-D-glucosamine transport via diffusion (extracellular to periplasm)
   N-Acetyl-D-glucosamine [extracellular space] ⇌ N-Acetyl-D-glucosamine [periplasm]

3. N-acetylmuramate transport via diffusion (extracellular to periplasm)
   N-Acetylmuramate [extracellular space] → N-Acetylmuramate [periplasm]

4. Adenine transport via diffusion (extracellular to periplasm)
   Adenine [extracellular space] ⇌ Adenine [periplasm]

5. Agmatine transport via diffusion (extracellular to periplasm)
   Agmatine [extracellular space] ⇌ Agmatine [periplasm]

6. L-arginine transport via diffusion (extracellular to periplasm)
   L-Arginine [extracellular space] ⇌ L-Arginine [periplasm]

7. L-aspartate transport via diffusion (extracellular to periplasm)
   L-Aspartate [extracellular space] ⇌ L-Aspartate [periplasm]

8. Butyrate transport via diffusion (extracellular to periplasm)
   Butyrate (n-C4:0) [extracellular space] ⇌ Butyrate (n-C4:0) [periplasm]

9. Cadmium (Cd+2) transport via diffusion (extracellular to periplasm)
   Cadmium [extracellular space] ⇌ Cadmium [periplasm]

10. Chloride (Cl-1) transport via diffusion (extracellular to periplasm)
   Chloride [extracellular space] ⇌ Chloride [periplasm]

11. Copper (Cu+2) transport via diffusion (extracellular to periplasm)
   Cu2+ [extracellular space] ⇌ Cu2+ [periplasm]

12. D-arabinose transport via diffusion (extracellular to periplasm)
   D Arabinose [extracellular space] ⇌ D Arabinose [periplasm]
   Genes: WP_084593752.1

13. Iron (II) transport via diffusion (extracellular to periplasm)
   Fe2+ [extracellular space] ⇌ Fe2+ [periplasm]

14. Beta D-galactose transport via diffusion (extracellular to periplasm)
   Beta D-Galactose [extracellular space] ⇌ Beta D-Galactose [periplasm]

15. Glucose transport via diffusion (extracellular to periplasm)
   D-Glucose [extracellular space] ⇌ D-Glucose [periplasm]

16. Glycerol-3-phosphate transport via diffusion (extracellular to periplasm)
   Glycerol 3-phosphate [extracellular space] ⇌ Glycerol 3-phosphate [periplasm]

17. H2O transport via diffusion (extracellular to periplasm)
   H2O [extracellular space] ⇌ H2O [periplasm]
   Genes: none (spontaneous)

18. Hexanoate transport via diffusion (extracellular to periplasm)
   Hexanoate (n-C6:0) [extracellular space] ⇌ Hexanoate (n-C6:0) [periplasm]

19. L-idonate transport via diffusion (extracellular to periplasm)
   L-Idonate [extracellular space] ⇌ L-Idonate [periplasm]

20. L-alanyl-L-glutamate transport via diffusion (extracellular to periplasm)
   L-alanine-L-glutamate [extracellular space] ⇌ L-alanine-L-glutamate [periplasm]

21. Magnesium (Mg+2) transport via diffusion (extracellular to periplasm)
   Magnesium [extracellular space] ⇌ Magnesium [periplasm]

22. Manganese (Mn+2) transport via diffusion (extracellular to periplasm)
   Mn2+ [extracellular space] ⇌ Mn2+ [periplasm]

23. Nitrious oxide transport via diffusion (extracellular to periplasm)
   Nitrous oxide [extracellular space] ⇌ Nitrous oxide [periplasm]

24. Ammonia transport via diffusion (extracellular to periplasm)
   Ammonium [extracellular space] ⇌ Ammonium [periplasm]
   Genes: none (spontaneous)

25. Nitrite transport via diffusion (extracellular to periplasm)
   Nitrite [extracellular space] ⇌ Nitrite [periplasm]

26. Putrescine transport via diffusion (extracellular to periplasm)
   Putrescine [extracellular space] ⇌ Putrescine [periplasm]

27. Raffinose transport transport via diffusion extracellular to periplasm
   Raffinose [extracellular space] ⇌ Raffinose [periplasm]
   Genes: WP_084593752.1

28. Ribose transport via diffusion (extracellular to periplasm)
   D-Ribose [extracellular space] ⇌ D-Ribose [periplasm]

29. L-serine transport via diffusion (extracellular to periplasm)
   L-Serine [extracellular space] ⇌ L-Serine [periplasm]

30. L-threonine transport via diffusion (extracellular to periplasm)
   L-Threonine [extracellular space] ⇌ L-Threonine [periplasm]

31. Uracil transport via diffusion (extracellular to periplasm)
   Uracil [extracellular space] ⇌ Uracil [periplasm]

32. L-valine transport via diffusion (extracellular to periplasm)
   L-Valine [extracellular space] ⇌ L-Valine [periplasm]

Subsystem: Transport, Outer Membrane Porin